Organism: Solanum tuberosum
Source: MapMan bin assignment (Mercator4 v7, UniTato)

Genes assigned to this bin (2):
- Soltu.DM.01G021260
- Soltu.DM.05G024830

MapMan bin: Lipid metabolism > fatty acid metabolism > fatty acid degradation > alternative beta-oxidation > monofunctionial hydroxyacyl-CoA dehydrogenase
Identifier: 5.1.9.2.2
Parent bin: Lipid metabolism > fatty acid metabolism > fatty acid degradation > alternative beta-oxidation
